One subsystem of EMBL GEMs Ruegeria meonggei CECT 8411, a genome-scale metabolic model of Ruegeria meonggei CECT 8411: 59 reactions and 36 genes.
The model file names no subsystems; reactions are grouped by the subsystem or pathway that their identifiers have in BiGG, VMH, KEGG or MetaCyc, so a group may be only a fragment of its pathway.

- Butanoyl-CoA + FAD <-> Crotonoyl-CoA + FADH2 in the cytosol. Acyl-CoA dehydrogenase (butanoyl-CoA) (EC 1.3.99.3), encoded by WP_085821038.1 or WP_085821479.1 or WP_085822124.1 or WP_085823900.1.
- (S)-3-Hydroxybutanoyl-CoA <-> Crotonoyl-CoA + H2O in the cytosol. 3-hydroxyacyl-CoA dehydratase (3-hydroxybutanoyl-CoA) (EC 4.2.1.55), encoded by WP_085821480.1 or WP_085821484.1 or WP_085823229.1 or WP_085823597.1 or WP_085824120.1 or WP_085824560.1.
- FAD + Hexanoyl-CoA (n-C6:0CoA) <-> FADH2 + Trans-Hex-2-enoyl-CoA in the cytosol. Acyl-CoA dehydrogenase (hexanoyl-CoA) (EC 1.3.99.3), encoded by WP_085821038.1 or WP_085821479.1 or WP_085822124.1 or WP_085823900.1.
- (S)-3-Hydroxyhexanoyl-CoA <-> H2O + Trans-Hex-2-enoyl-CoA in the cytosol. 3-hydroxyacyl-CoA dehydratase (3-hydroxyhexanoyl-CoA) (EC 4.2.1.74), encoded by WP_085821480.1 or WP_085823229.1 or WP_085823403.1 or WP_085823597.1 or WP_085824120.1 or WP_085824560.1.
- FAD + Octanoyl-CoA (n-C8:0CoA) <-> FADH2 + Trans-Oct-2-enoyl-CoA in the cytosol. Acyl-CoA dehydrogenase (octanoyl-CoA) (EC 1.3.99.3), encoded by WP_085821038.1 or WP_085821479.1 or WP_085822124.1 or WP_085823900.1.
- (S)-3-Hydroxyoctanoyl-CoA <-> H2O + Trans-Oct-2-enoyl-CoA in the cytosol. 3-hydroxyacyl-CoA dehydratase (3-hydroxyoctanoyl-CoA) (EC 4.2.1.74), encoded by WP_085821480.1 or WP_085823229.1 or WP_085823403.1 or WP_085823597.1 or WP_085824120.1 or WP_085824560.1.
- Dodecanoyl-CoA (n-C12:0CoA) + FAD -> Trans-Dodec-2-enoyl-CoA + FADH2 in the cytosol. Acyl-CoA dehydrogenase (dodecanoyl-CoA) (EC 1.3.99.3), encoded by WP_085821038.1 or WP_085821479.1 or WP_085822124.1 or WP_085823900.1.
- (S)-3-Hydroxydodecanoyl-CoA <-> Trans-Dodec-2-enoyl-CoA + H2O in the cytosol. 3-hydroxyacyl-CoA dehydratase (3-hydroxydodecanoyl-CoA) (EC 4.2.1.74), encoded by WP_085821480.1 or WP_085823229.1 or WP_085823597.1 or WP_085824120.1 or WP_085824560.1.
- FAD + Tetradecanoyl-CoA (n-C14:0CoA) <-> FADH2 + Trans-Tetradec-2-enoyl-CoA in the cytosol. Acyl-CoA dehydrogenase (tetradecanoyl-CoA) (EC 1.3.99.3), encoded by WP_085821038.1 or WP_085821479.1 or WP_085822124.1 or WP_085823900.1.
- Tetradecenoyl-CoA (n-C14:1CoA) <-> Trans-Tetradec-2-enoyl-CoA in the cytosol. 3-cis-2-trans-enoyl-CoA isomerase (EC 5.3.3.8), encoded by WP_085821480.1 or WP_085823229.1 or WP_085824120.1 or WP_085824560.1.
- (S)-3-Hydroxytetradecanoyl-CoA <-> H2O + Trans-Tetradec-2-enoyl-CoA in the cytosol. 3-hydroxyacyl-CoA dehydratase (3-hydroxytetradecanoyl-CoA) (EC 4.2.1.74), encoded by WP_085821480.1 or WP_085823229.1 or WP_085823403.1 or WP_085823597.1 or WP_085824120.1 or WP_085824560.1.
- FAD + Stearoyl-CoA (n-C18:0CoA) <-> FADH2 + Trans-Octadec-2-enoyl-CoA in the cytosol. Acyl-CoA dehydrogenase (octadecanoyl-CoA), encoded by WP_085821038.1 or WP_085821479.1 or WP_085822124.1 or WP_085823900.1.
- Octadecenoyl-CoA (n-C18:1CoA) <-> Trans-Octadec-2-enoyl-CoA in the cytosol. 3-cis-2-trans-enoyl-CoA isomerase (EC 5.3.3.8), encoded by WP_085821480.1 or WP_085823229.1 or WP_085824120.1 or WP_085824560.1.
- (S)-3-Hydroxyoctadecanoyl-CoA <-> H2O + Trans-Octadec-2-enoyl-CoA in the cytosol. 3-hydroxyacyl-CoA dehydratase (3-hydroxyoctadecanoyl-CoA) (EC 4.2.1.134), encoded by WP_085821480.1 or WP_085823229.1 or WP_085824120.1 or WP_085824560.1.
- Hexadecenoyl-CoA (n-C16:1CoA) <-> Trans-Hexadec-2-enoyl-CoA in the cytosol. 3-cis-2-trans-enoyl-CoA isomerase (EC 5.3.3.8), encoded by WP_085821480.1 or WP_085823229.1 or WP_085824120.1 or WP_085824560.1.
- FAD + Palmitoyl-CoA (n-C16:0CoA) <-> FADH2 + Trans-Hexadec-2-enoyl-CoA in the cytosol. Acyl-CoA dehydrogenase (hexadecanoyl-CoA) (EC 1.3.99.3), encoded by WP_085821038.1 or WP_085821479.1 or WP_085822124.1 or WP_085823900.1.
- (S)-3-Hydroxyhexadecanoyl-CoA <-> H2O + Trans-Hexadec-2-enoyl-CoA in the cytosol. 3-hydroxyacyl-CoA dehydratase (3-hydroxyhexadecanoyl-CoA) (EC 4.2.1.74), encoded by WP_085821480.1 or WP_085823229.1 or WP_085823403.1 or WP_085823597.1 or WP_085824120.1 or WP_085824560.1.
- 2 Acetyl-CoA <-> Acetoacetyl-CoA + CoA in the cytosol. Acetyl-CoA C-acetyltransferase (EC 2.3.1.9), encoded by WP_085821041.1 or WP_085821468.1 or WP_085822940.1 or WP_085823593.1.
- Acetoacetyl-CoA + H+ + NADH <-> (S)-3-Hydroxybutanoyl-CoA + NAD+ in the cytosol. 3-hydroxyacyl-CoA dehydrogenase (acetoacetyl-CoA) (EC 1.1.1.35), encoded by WP_085823288.1 or WP_085824487.1.
- (S)-3-Hydroxybutanoyl-CoA + NAD+ -> Acetoacetyl-CoA + H+ + NADH in the cytosol. 3-hydroxyacyl-CoA dehydrogenase (acetoacetyl-CoA) (EC 1.1.1.35), encoded by WP_085820798.1 or WP_085821484.1 or WP_085823229.1.
- Acetoacetyl-CoA + CoA -> 2 Acetyl-CoA in the cytosol. 3-ketoacyl-CoA thiolase (EC 2.3.1.9), encoded by WP_085823373.1.
- Acetyl-CoA + Butanoyl-CoA <-> 3-Oxohexanoyl-CoA + CoA in the cytosol. Acetyl-CoA C-acyltransferase (butanoyl-CoA) (r) (EC 2.3.1.9), encoded by WP_085821041.1 or WP_085823593.1.
- 3-Oxohexanoyl-CoA + H+ + NADH <-> (S)-3-Hydroxyhexanoyl-CoA + NAD+ in the cytosol. 3-hydroxyacyl-CoA dehydrogenase (3-oxohexanoyl-CoA) (EC 1.1.1.35), encoded by WP_085823288.1 or WP_085824487.1.
- (S)-3-Hydroxyhexanoyl-CoA + NAD+ -> 3-Oxohexanoyl-CoA + H+ + NADH in the cytosol. 3-hydroxyacyl-CoA dehydrogenase (3-oxohexanoyl-CoA) (EC 1.1.1.35), encoded by WP_085820798.1 or WP_085823229.1.
- Acetyl-CoA + Hexanoyl-CoA (n-C6:0CoA) <-> 3-Oxooctanoyl-CoA + CoA in the cytosol. Acetyl-CoA C-acyltransferase (hexanoyl-CoA) (r) (EC 2.3.1.9), encoded by WP_085821041.1 or WP_085823593.1.
- 3-Oxooctanoyl-CoA + H+ + NADH <-> (S)-3-Hydroxyoctanoyl-CoA + NAD+ in the cytosol. 3-hydroxyacyl-CoA dehydrogenase (3-oxooctanoyl-CoA) (EC 1.1.1.35), encoded by WP_085823288.1 or WP_085824487.1.
- (S)-3-Hydroxyoctanoyl-CoA + NAD+ -> 3-Oxooctanoyl-CoA + H+ + NADH in the cytosol. 3-hydroxyacyl-CoA dehydrogenase (3-oxooctanoyl-CoA) (EC 1.1.1.35), encoded by WP_085820798.1 or WP_085823229.1.
- Acetyl-CoA + Octanoyl-CoA (n-C8:0CoA) <-> 3-Oxodecanoyl-CoA + CoA in the cytosol. Acetyl-CoA C-acyltransferase (octanoyl-CoA) (r) (EC 2.3.1.9), encoded by WP_085821041.1 or WP_085823593.1.
- 3-Oxodecanoyl-CoA + H+ + NADH <-> (S)-3-Hydroxydecanoyl-CoA + NAD+ in the cytosol. 3-hydroxyacyl-CoA dehydrogenase (3-oxodecanoyl-CoA) (EC 1.1.1.35), encoded by WP_085823288.1 or WP_085824487.1.
- (S)-3-Hydroxydecanoyl-CoA <-> Trans-Dec-2-enoyl-CoA + H2O in the cytosol. 3-hydroxyacyl-CoA dehydratase (3-hydroxydecanoyl-CoA) (EC 4.2.1.74), encoded by WP_085821480.1 or WP_085823229.1 or WP_085823403.1 or WP_085823597.1 or WP_085824120.1 or WP_085824560.1.
- Decanoyl-CoA (n-C10:0CoA) + FAD <-> Trans-Dec-2-enoyl-CoA + FADH2 in the cytosol. Acyl-CoA dehydrogenase (decanoyl-CoA) (EC 1.3.99.3), encoded by WP_085821038.1 or WP_085821479.1 or WP_085822124.1 or WP_085823900.1.
- (S)-3-Hydroxydecanoyl-CoA + NAD+ -> 3-Oxodecanoyl-CoA + H+ + NADH in the cytosol. 3-hydroxyacyl-CoA dehydrogenase (3-oxodecanoyl-CoA) (EC 1.1.1.35), encoded by WP_085820798.1 or WP_085823229.1.
- Acetyl-CoA + Dodecanoyl-CoA (n-C12:0CoA) <-> 3-Oxotetradecanoyl-CoA + CoA in the cytosol. Acetyl-CoA C-acyltransferase (dodecanoyl-CoA) (r) (EC 2.3.1.9), encoded by WP_085821041.1 or WP_085823593.1.
- 3-Oxotetradecanoyl-CoA + H+ + NADH <-> (S)-3-Hydroxytetradecanoyl-CoA + NAD+ in the cytosol. 3-hydroxyacyl-CoA dehydrogenase (3-oxotetradecanoyl-CoA) (EC 1.1.1.35), encoded by WP_085823288.1 or WP_085824487.1.
- (S)-3-Hydroxytetradecanoyl-CoA + NAD+ -> 3-Oxotetradecanoyl-CoA + H+ + NADH in the cytosol. 3-hydroxyacyl-CoA dehydrogenase (3-oxotetradecanoyl-CoA) (EC 1.1.1.35), encoded by WP_085820798.1 or WP_085823229.1.
- Acetyl-CoA + Tetradecanoyl-CoA (n-C14:0CoA) <-> 3-Oxohexadecanoyl-CoA + CoA in the cytosol. Acetyl-CoA C-acyltransferase (tetradecanoyl-CoA) (r) (EC 2.3.1.9), encoded by WP_085821041.1 or WP_085823593.1.
- 3-Oxohexadecanoyl-CoA + H+ + NADH <-> (S)-3-Hydroxyhexadecanoyl-CoA + NAD+ in the cytosol. 3-hydroxyacyl-CoA dehydrogenase (3-oxohexadecanoyl-CoA) (EC 1.1.1.35), encoded by WP_085823288.1 or WP_085824487.1.
- (S)-3-Hydroxyhexadecanoyl-CoA + NAD+ -> 3-Oxohexadecanoyl-CoA + H+ + NADH in the cytosol. 3-hydroxyacyl-CoA dehydrogenase (3-oxohexadecanoyl-CoA) (EC 1.1.1.35), encoded by WP_085820798.1 or WP_085823229.1.
- 3-Oxooctadecanoyl-CoA + CoA <-> Acetyl-CoA + Palmitoyl-CoA (n-C16:0CoA) in the cytosol. Acetyl-CoA acyltransferase (hexadecanoyl-CoA), (r), encoded by WP_085821041.1 or WP_085823593.1.
- Acetyl-CoA + ATP + Bicarbonate -> ADP + H+ + Malonyl-CoA + Phosphate in the cytosol. Acetyl-CoA carboxylase (EC 6.4.1.2), encoded by WP_085822218.1 and WP_085824367.1 and WP_085824602.1 and WP_085824603.1.
- Acyl carrier protein + Malonyl-CoA <-> CoA + Malonyl-[acyl-carrier protein] in the cytosol. Malonyl-CoA-ACP transacylase (EC 2.3.1.86), encoded by WP_085821081.1 or WP_085823753.1 or (WP_005982462.1 and WP_085821081.1).
- Acetoacetyl-ACP + 14 H+ + 4 Malonyl-[acyl-carrier protein] + 10 NADPH -> 4 Acyl carrier protein + 4 CO2 + Dodecanoyl-ACP (n-C12:0ACP) + 5 H2O + 10 NADP+ in the cytosol. Fatty acid biosynthesis (n-C12:0), encoded by (WP_085820647.1 and WP_085820878.1 and WP_085820881.1 and WP_085824106.1) or (WP_085820647.1 and WP_085820878.1 and WP_085820881.1 and WP_085824286.1) or (WP_085820647.1 and WP_085820881.1 and WP_085824106.1 and WP_085824287.1) or (WP_085820647.1 and WP_085820881.1 and WP_085824286.1 and WP_085824287.1).
- Acyl carrier protein + Acetyl-CoA <-> Acetyl-ACP + CoA in the cytosol. Acetyl-CoA ACP transacylase (EC 2.3.1.86), encoded by WP_085820805.1 or WP_085820878.1 or WP_085824287.1 or (WP_005982462.1 and WP_085820805.1) or (WP_005982462.1 and WP_085821377.1).
- Acetyl-ACP + H+ + Malonyl-[acyl-carrier protein] -> Acyl carrier protein + Acetoacetyl-ACP + CO2 in the cytosol. Beta-ketoacyl-ACP synthase (EC 2.3.1.86), encoded by WP_085820805.1 or WP_085820878.1 or WP_085824172.1 or WP_085824287.1.
- Acetoacetyl-ACP + 17 H+ + 5 Malonyl-[acyl-carrier protein] + 12 NADPH -> 5 Acyl carrier protein + 5 CO2 + 6 H2O + Myristoyl-ACP (n-C14:0ACP) + 12 NADP+ in the cytosol. Fatty acid biosynthesis (n-C14:0), encoded by (WP_085820647.1 and WP_085820878.1 and WP_085820881.1 and WP_085824106.1) or (WP_085820647.1 and WP_085820878.1 and WP_085820881.1 and WP_085824286.1) or (WP_085820647.1 and WP_085820881.1 and WP_085824106.1 and WP_085824287.1) or (WP_085820647.1 and WP_085820881.1 and WP_085824286.1 and WP_085824287.1).
- Acetoacetyl-ACP + 16 H+ + 5 Malonyl-[acyl-carrier protein] + 11 NADPH -> 5 Acyl carrier protein + 5 CO2 + 6 H2O + 11 NADP+ + Cis-tetradec-7-enoyl-[acyl-carrier protein] (n-C14:1) in the cytosol. Fatty acid biosynthesis (n-C14:1), encoded by WP_085820647.1 and WP_085820881.1 and WP_085824106.1 and WP_085824286.1 and WP_085824287.1.
- Acetoacetyl-ACP + 20 H+ + 6 Malonyl-[acyl-carrier protein] + 14 NADPH -> 6 Acyl carrier protein + 6 CO2 + 7 H2O + 14 NADP+ + Palmitoyl-ACP (n-C16:0ACP) in the cytosol. Fatty acid biosynthesis (n-C16:0), encoded by (WP_085820647.1 and WP_085820878.1 and WP_085820881.1 and WP_085824106.1) or (WP_085820647.1 and WP_085820878.1 and WP_085820881.1 and WP_085824286.1) or (WP_085820647.1 and WP_085820881.1 and WP_085824106.1 and WP_085824287.1) or (WP_085820647.1 and WP_085820881.1 and WP_085824286.1 and WP_085824287.1).
- Acetoacetyl-ACP + 19 H+ + 6 Malonyl-[acyl-carrier protein] + 13 NADPH -> 6 Acyl carrier protein + 6 CO2 + 7 H2O + Cis-hexadec-9-enoyl-[acyl-carrier protein] (n-C16:1) + 13 NADP+ in the cytosol. Fatty acid biosynthesis (n-C16:1), encoded by WP_085820647.1 and WP_085820881.1 and WP_085824106.1 and WP_085824286.1 and WP_085824287.1.
- Acetoacetyl-ACP + 22 H+ + 7 Malonyl-[acyl-carrier protein] + 15 NADPH -> 7 Acyl carrier protein + 7 CO2 + 8 H2O + 15 NADP+ + Cis-octadec-11-enoyl-[acyl-carrier protein] (n-C18:1) in the cytosol. Fatty acid biosynthesis (n-C18:1), encoded by WP_085820647.1 and WP_085820878.1 and WP_085820881.1 and WP_085824106.1 and WP_085824286.1 and WP_085824287.1.
- Dodecanoyl-ACP (n-C12:0ACP) + 2 H+ + Malonyl-[acyl-carrier protein] + NADPH -> (R)-3-Hydroxytetradecanoyl-[acyl-carrier protein] + Acyl carrier protein + CO2 + NADP+ in the cytosol. 3-hydroxy-myristoyl-ACP synthesis, encoded by (WP_085820878.1 and WP_085820881.1) or (WP_085820881.1 and WP_085824287.1).
- Acetyl-CoA + H+ + Malonyl-[acyl-carrier protein] -> Acetoacetyl-ACP + CO2 + CoA in the cytosol. Beta-ketoacyl-ACP synthase (2) (EC 2.3.1.180), encoded by WP_085820805.1 or WP_085820878.1 or WP_085821377.1.
- H+ + Malonyl-[acyl-carrier protein] -> Acetyl-ACP + CO2 in the cytosol. Malonyl-ACP decarboxylase (EC 4.1.1.87), encoded by WP_085820805.1 or WP_085820878.1 or WP_085824172.1 or WP_085824287.1.
- 3-Oxododecanoyl-CoA + CoA -> Acetyl-CoA + Decanoyl-CoA (n-C10:0CoA) in the cytosol. Acetyl-CoA C-acyltransferase (decanoyl-CoA) (r) (EC 2.3.1.9), encoded by WP_085821041.1 or WP_085823593.1.
- H2O + 0.02 CDPdiacylglycerol (E coli) -> CMP + 2 H+ + 0.02 Phosphatidate (E.coli) in the cytosol. CDP-Diacylglycerol pyrophostatase (Ecoli), no gene assigned.
- CTP + H+ + 0.02 Phosphatidate (E.coli) <-> Diphosphate + 0.02 CDPdiacylglycerol (E coli) in the cytosol. CDP-Diacylglycerol synthetase (Ecoli), encoded by WP_085824101.1.
- 3-Oxododecanoyl-CoA + H+ + NADH <-> (S)-3-Hydroxydodecanoyl-CoA + NAD+ in the cytosol. 3-hydroxyacyl-CoA dehydrogenase (3-oxododecanoyl-CoA) (EC 1.1.1.35), encoded by WP_085823288.1 or WP_085824487.1.
- (S)-3-Hydroxydodecanoyl-CoA + NAD+ -> 3-Oxododecanoyl-CoA + H+ + NADH in the cytosol. 3-hydroxyacyl-CoA dehydrogenase (3-oxododecanoyl-CoA) (EC 1.1.1.35), encoded by WP_085820798.1 or WP_085823229.1.
- 3-Oxooctadecanoyl-CoA + H+ + NADH <-> (S)-3-Hydroxyoctadecanoyl-CoA + NAD+ in the cytosol. 3-hydroxyacyl-CoA dehydrogenase (3-oxooctadecanoyl-CoA), peroxisomal (EC 1.1.1.35), encoded by WP_085823288.1 or WP_085824487.1.
- (S)-3-Hydroxyoctadecanoyl-CoA + NAD+ -> 3-Oxooctadecanoyl-CoA + H+ + NADH in the cytosol. 3-hydroxyacyl-CoA dehydrogenase (3-oxooctadecanoyl-CoA) (EC 1.1.1.35), encoded by WP_085823229.1.

Subsystem: Membrane Lipid Metabolism